MapMan bin: Cell wall organisation > pectin > rhamnogalacturonan I > biosynthesis > 1,5-alpha-arabinosyltransferase (ARAD)
Species: Manihot esculenta
Database: MapMan bin assignment (MapMan store resource 540)
Identifier: 21.3.2.1.2
Parent bin: Cell wall organisation > pectin > rhamnogalacturonan I > biosynthesis

Genes assigned to this bin (1):
- LOC110603634 (probable arabinosyltransferase ARAD1)
